Pathway: Base excision repair - Streptococcus tangpeifui
KEGG pathway stag03410
Organism: Streptococcus tangpeifui (Prokaryotes > Bacteria > Bacilli > Streptococcus)
Projected from a reference pathway through KEGG orthologs, so not all of it need apply to this organism.
Only part of this genome's gene assignments is listed here.
Class: Genetic Information Processing > Replication and repair

[Genes]
  ligA (ACFSN5_06235): DNA ligase (NAD+) [K01972; EC 6.5.1.2]
  polA (ACFSN5_01030): DNA polymerase I [K02335; EC 2.7.7.7]
  mutY (ACFSN5_08955): A/G-specific adenine glycosylase [K03575; EC 3.2.2.31]
  ACFSN5_06575: uracil-DNA glycosylase [K03648; EC 3.2.2.27]
  recJ (ACFSN5_06735): single-stranded-DNA-specific exonuclease [K07462; EC 3.1.-.-]
  mutM (ACFSN5_08435): formamidopyrimidine-DNA glycosylase [K10563; EC 3.2.2.23, 4.2.99.18]
  nth (ACFSN5_01455): endonuclease III [K10773; EC 3.2.2.-, 4.2.99.18]
